A KEGG organism pathway
Organism: Mycolicibacterium helvum (Prokaryotes > Bacteria > Actinomycetota > Mycolicibacterium)
Projected from a reference pathway through KEGG orthologs, so not all of it need apply to this organism.

[Reaction sequence 1]
1. L-Serine + L-Homocysteine => L-Cystathionine. L-Serine + L-Homocysteine <=> L-Cystathionine + H2O (R01290, EC 4.2.1.22). Catalysed by cystathionine beta-synthase: MHEL_10430.
2. L-Cystathionine => L-Cysteine. L-Cystathionine + H2O <=> L-Cysteine + Ammonia + 2-Oxobutanoate (R01001, EC 4.4.1.1). Catalysed by cystathionine gamma-lyase: MHEL_42710.

[Reaction sequence 2 (genes listed for only part of it)]
1. L-Methionine => S-Adenosyl-L-methionine. Orthophosphate + Diphosphate + S-Adenosyl-L-methionine <=> ATP + L-Methionine + H2O (R00177, EC 2.5.1.6). Catalysed by S-adenosylmethionine synthetase: metK (MHEL_47940).
2. S-Adenosyl-L-methionine => S-Adenosyl-L-homocysteine. Reaction R04858. No gene is listed for this step.
3. S-Adenosyl-L-homocysteine => L-Homocysteine. S-Adenosyl-L-homocysteine + H2O <=> Adenosine + L-Homocysteine (R00192, EC 3.13.2.1). Catalysed by adenosylhomocysteinase: ahcY (MHEL_36380).
4. L-Serine + L-Homocysteine => L-Cystathionine. Reaction R01290 (MHEL_10430), as in step 1 of reaction sequence 1.

[Reaction sequence 3 (genes listed for only part of it)]
1. Tetrahydrofolate <=> 5,10-Methylenetetrahydrofolate. 5,10-Methylenetetrahydrofolate + Glycine + H2O <=> Tetrahydrofolate + L-Serine (R00945, EC 2.1.2.1). Catalysed by glycine hydroxymethyltransferase: glyA (MHEL_10230), glyA2 (MHEL_37910).
2. 5,10-Methylenetetrahydrofolate <=> 5,10-Methenyltetrahydrofolate. 5,10-Methylenetetrahydrofolate + NADP+ <=> 5,10-Methenyltetrahydrofolate + NADPH (R01220, EC 1.5.1.5). Catalysed by methylenetetrahydrofolate dehydrogenase (NADP+) / methenyltetrahydrofolate cyclohydrolase: folD (MHEL_35040).
3. 5,10-Methenyltetrahydrofolate <=> 10-Formyltetrahydrofolate. 5,10-Methenyltetrahydrofolate + H2O <=> 10-Formyltetrahydrofolate + H+ (R01655, EC 3.5.4.9). Catalysed by methylenetetrahydrofolate dehydrogenase (NADP+) / methenyltetrahydrofolate cyclohydrolase: folD.
4. 10-Formyltetrahydrofolate <=> Tetrahydrofolate. Reaction R00943. No gene is listed for this step.

[Further reactions]
  Betaine aldehyde => Betaine. Betaine aldehyde + NAD+ + H2O <=> Betaine + NADH + 2 H+ (R02565, EC 1.2.1.8). Catalysed by betaine-aldehyde dehydrogenase: MHEL_01910, MHEL_35250, MHEL_42570, MHEL_46760.
  Betaine aldehyde => Betaine. Betaine aldehyde + NADP+ + H2O <=> Betaine + NADPH + 2 H+ (R02566, EC 1.2.1.8). Catalysed by betaine-aldehyde dehydrogenase: MHEL_01910, MHEL_35250, MHEL_42570, MHEL_46760.
  5-Methyltetrahydrofolate <=> Tetrahydrofolate. 5-Methyltetrahydrofolate + L-Homocysteine <=> Tetrahydrofolate + L-Methionine (R00946, EC 2.1.1.13). Catalysed by 5-methyltetrahydrofolate--homocysteine methyltransferase: metH (MHEL_57750).
  Tetrahydrofolate <=> 5,10-Methylenetetrahydrofolate. [Protein]-S8-aminomethyldihydrolipoyllysine + Tetrahydrofolate <=> Dihydrolipoylprotein + 5,10-Methylenetetrahydrofolate + Ammonia (R04125, EC 2.1.2.10). Catalysed by glycine cleavage system T protein (aminomethyltransferase): gcvT_1 (MHEL_37890), gcvT_2 (MHEL_58960).
  5,10-Methylenetetrahydrofolate <=> Dihydrofolate. dUMP + 5,10-Methylenetetrahydrofolate <=> Dihydrofolate + dTMP (R02101, EC 2.1.1.45). Catalysed by thymidylate synthase: thyA (MHEL_45090).
  Dihydrofolate <=> Tetrahydrofolate. Tetrahydrofolate + NAD+ <=> Dihydrofolate + NADH + H+ (R00936, EC 1.5.1.3). Catalysed by dihydrofolate reductase: folA (MHEL_45100).
  Dihydrofolate <=> Tetrahydrofolate. Tetrahydrofolate + NADP+ <=> Dihydrofolate + NADPH + H+ (R00939, EC 1.5.1.3). Catalysed by dihydrofolate reductase: folA.
  5,10-Methylenetetrahydrofolate <=> Tetrahydrofolate. 5,10-Methylenetetrahydrofolate + dUMP + NADPH + H+ <=> Tetrahydrofolate + dTMP + NADP+ (R06613, EC 2.1.1.148). Catalysed by thymidylate synthase (FAD): thyX (MHEL_45130).
  5,10-Methenyltetrahydrofolate => Folinic acid. Folinic acid <=> 5,10-Methenyltetrahydrofolate + H2O (R02300, EC 2.1.2.10). Catalysed by glycine cleavage system T protein (aminomethyltransferase): gcvT_1, gcvT_2.
  Folinic acid => 5,10-Methenyltetrahydrofolate. ATP + Folinic acid + H+ <=> ADP + Orthophosphate + 5,10-Methenyltetrahydrofolate (R02301, EC 6.3.3.2). Catalysed by 5-formyltetrahydrofolate cyclo-ligase: MHEL_32550.
  5,10-Methenyltetrahydrofolate => Tetrahydrofolate. 5'-Phosphoribosylglycinamide + 5,10-Methenyltetrahydrofolate + H2O <=> 5'-Phosphoribosyl-N-formylglycinamide + Tetrahydrofolate (R04326, EC 2.1.2.2). Catalysed by phosphoribosylglycinamide formyltransferase 1: purN (MHEL_32320).
  10-Formyltetrahydrofolate => Tetrahydrofolate. 10-Formyltetrahydrofolate + H2O <=> Formate + Tetrahydrofolate (R00944, EC 3.5.1.10). Catalysed by formyltetrahydrofolate deformylase: purU (MHEL_00540).
  10-Formyltetrahydrofolate <=> Tetrahydrofolate. 10-Formyltetrahydrofolate + 5'-Phosphoribosylglycinamide <=> Tetrahydrofolate + 5'-Phosphoribosyl-N-formylglycinamide (R04325, EC 2.1.2.2). Catalysed by phosphoribosylglycinamide formyltransferase 1: purN.
  10-Formyltetrahydrofolate <=> Tetrahydrofolate. 10-Formyltetrahydrofolate + 1-(5'-Phosphoribosyl)-5-amino-4-imidazolecarboxamide <=> Tetrahydrofolate + 1-(5'-Phosphoribosyl)-5-formamido-4-imidazolecarboxamide (R04560, EC 2.1.2.3). Catalysed by phosphoribosylaminoimidazolecarboxamide formyltransferase / IMP cyclohydrolase: purH (MHEL_32330).
  L-Homocysteine => L-Methionine. S-Methyl-L-methionine + L-Homocysteine <=> 2 L-Methionine (R11063, EC 2.1.1.10). Catalysed by homocysteine S-methyltransferase: mmuM (MHEL_02560).
  Folate => Tetrahydrofolate. Tetrahydrofolate + 2 NAD+ <=> Folate + 2 NADH + 2 H+ (R00937, EC 1.5.1.3). Catalysed by dihydrofolate reductase: folA.
  Folate => Tetrahydrofolate. Tetrahydrofolate + 2 NADP+ <=> Folate + 2 NADPH + 2 H+ (R00940, EC 1.5.1.3). Catalysed by dihydrofolate reductase: folA.
  Folate <=> Dihydrofolate. Dihydrofolate + NAD+ <=> Folate + NADH + H+ (R02235, EC 1.5.1.3). Catalysed by dihydrofolate reductase: folA.
  Folate <=> Dihydrofolate. Dihydrofolate + NADP+ <=> Folate + NADPH + H+ (R02236, EC 1.5.1.3). Catalysed by dihydrofolate reductase: folA.

[Other genes on the map]
  gcvP_1 (MHEL_37880): glycine dehydrogenase (decarboxylating) [K00281; EC 1.4.4.2]
  gcvP_2 (MHEL_53430): putative glycine dehydrogenase (decarboxylating) [K00281; EC 1.4.4.2]
  lpdA (MHEL_15020): dihydrolipoyl dehydrogenase [K00382; EC 1.8.1.4]
  pdhD (MHEL_32050): dihydrolipoyl dehydrogenase [K00382; EC 1.8.1.4]
  gcvH_1 (MHEL_37900): glycine cleavage system H protein [K02437]
  gcvH_2 (MHEL_53480): glycine cleavage system H protein [K02437]

[Compounds on the reference map, across all species]
ATP; S-Adenosyl-L-methionine; S-Adenosyl-L-homocysteine; Glycine; L-Serine; L-Methionine; L-Cysteine; Tetrahydrofolate; Choline; 5,10-Methylenetetrahydrofolate; L-Homocysteine; Adenosine; Sarcosine; 10-Formyltetrahydrofolate; dTMP; dUMP; Dihydrofolate; 5-Methyltetrahydrofolate; 5,10-Methenyltetrahydrofolate; Folate; Betaine aldehyde; 5-Formiminotetrahydrofolate; Betaine; N,N-Dimethylglycine; L-Cystathionine; Folinic acid

The pathway described above: One carbon pool by folate - Mycolicibacterium helvum
KEGG pathway mhev00670
Class: Metabolism > Metabolism of cofactors and vitamins

[Modules complete in this genome]
  Cysteine biosynthesis, homocysteine + serine => cysteine (M00338)
  Glycine cleavage system (M00621)

[Related pathways]
  Glycine, serine and threonine metabolism; Cysteine and methionine metabolism; Folate biosynthesis
